A KEGG organism pathway
Organism: Lactococcus allomyrinae (Prokaryotes > Bacteria > Bacilli > Lactococcus)
Derived from the reference map by orthology, which does not show that the pathway is active here.

## Reactions
- L-Tyrosine <=> 3-(4-Hydroxyphenyl)pyruvate. L-Tyrosine + 2-Oxoglutarate <=> 3-(4-Hydroxyphenyl)pyruvate + L-Glutamate (R00734, EC 2.6.1.9). Catalysed by histidinol-phosphate aminotransferase: D7I46_03205.
- Prephenate => 3-(4-Hydroxyphenyl)pyruvate. Prephenate + NAD+ <=> 3-(4-Hydroxyphenyl)pyruvate + CO2 + NADH + H+ (R01728, EC 1.3.1.12). Catalysed by prephenate dehydrogenase: D7I46_06525.

This pathway is Novobiocin biosynthesis - Lactococcus allomyrinae.
KEGG pathway lact00401
Class: Metabolism > Biosynthesis of other secondary metabolites
